# Vesicle trafficking > post-Golgi trafficking > target membrane fusion > membrane fusion complexes > R-type SNARE longin components > YKT6-group component

Organism: Elaeis guineensis
Source: MapMan bin assignment (PLAZA 5.0)

Genes assigned to this bin (2):
- p5.00_sc00120_p0036
- p5.00_sc00012_p0131

Identifier: 22.3.5.1.5.2
Parent bin: Vesicle trafficking > post-Golgi trafficking > target membrane fusion > membrane fusion complexes > R-type SNARE longin components
